Acylcarnitine 2,3-Dimethylideneoctanedioylcarnitine (SMP0123587, PW125043)

Organism: Homo sapiens
Category: Metabolite Pathway / Metabolic

Description:
2,3-Dimethylideneoctanedioylcarnitine is an acylcarnitine. The general role of acylcarnitines is to transport acyl-groups, organic acids and fatty acids, from the cytoplasm into the mitochondria so that they can be broken down to produce energy. As part of this process, 2,3-dimethylideneoctanedioic acid is first transported into the cell via the long-chain fatty acid transport protein 1 (FATP1). Once inside the cell it undergoes a reaction to form an acyl-CoA derivative called 2,3-dimethylideneoctanedioyl-CoA. This reaction is facilitated by the long-chain fatty-acid CoA ligase 1 protein, which adds a CoA moiety to appropriate acyl groups. Many acyl-CoA groups will then further react with other zwitterionic compounds such as carnitine (to form acylcarnitines) and amino acids (to form acyl amides). The carnitine needed to form acylcarnitines inside the cell is transported into the cell by the organic cation/carnitine transporter 2. In forming an acylcarnitine derivative, 2,3-dimethylideneoctanedioyl-CoA reacts with L-carnitine to form 2,3-dimethylideneoctanedioylcarnitine. This reaction is catalyzed by carnitine O-palmitoyltransferase. This enzyme resides in the mitochondrial outer membrane. While this reaction takes place, the 2,3-dimethylideneoctanedioylcarnitine is moved into the mitochondrial intermembrane space. Following the reaction, the newly synthesized acylcarnitine is transported into the mitochondrial matrix by a mitochondrial carnitine/acylcarnitine carrier protein found in the mitochondrial inner membrane. Once in the matrix, 2,3-dimethylideneoctanedioylcarnitine can react with the carnitine O-palmitoyltransferase 2 enzyme found in the mitochondrial inner membrane to once again form 2,3-dimethylideneoctanedioyl-CoA and L-carnitine. 2,3-Dimethylideneoctanedioyl-CoA then enters into the mitochondrial beta-oxidation pathway to form aceytl-CoA. Acetyl-CoA can go on to enter the TCA cycle, or it can react with L-carnitine to form L-acetylcarnitine in a reaction catalyzed by Carnitine O-acetyltransferase. This reaction can occur in both directions, and L-acetylcarnitine and CoA can react to form acetyl-CoA and L-carnitine in certain circumstances. Finally, acetyl-CoA in the cytosol can be catalyzed by acetyl-CoA carboxylase 1 to form malonyl-CoA, which inhibits the action of carnitine O-palmitoyltransferase 1, thereby preventing 2,3-dimethylideneoctanedioylcarnitine from forming and thereby preventing it from being transported into the mitochondria.

Reactions among these elements:
1. Malonyl-CoA => Acetyl-CoA + Carbon dioxide; catalyst: Malonyl-CoA decarboxylase, mitochondrial (MLYCD)
2. Acetyl-CoA + L-Carnitine <=> L-Acetylcarnitine + Coenzyme A; catalyst: Carnitine O-acetyltransferase (CRAT)
3. L-Acetylcarnitine + L-Carnitine => Acetyl-CoA + Coenzyme A; catalyst: Carnitine O-acetyltransferase (CRAT)
4. Acetyl-CoA => Malonyl-CoA; catalyst: Acetyl-CoA carboxylase 1 (ACACA)

Proteins:
Carnitine O-palmitoyltransferase 1, liver isoform (CPT1A, P50416); Long-chain fatty acid transport protein 1 (SLC27A1, Q6PCB7); Mitochondrial carnitine/acylcarnitine carrier protein (SLC25A20, O43772); Long-chain-fatty-acid--CoA ligase 1 (ACSL1, P33121); Acetyl-CoA carboxylase 1 (ACACA, Q13085); Malonyl-CoA decarboxylase, mitochondrial (MLYCD, O95822); Carnitine O-palmitoyltransferase 2, mitochondrial (CPT2, P23786); Carnitine O-acetyltransferase (CRAT, P43155); Transporter

Genes in the diagram:
SLC22A5

Compounds and other labels in the diagram:
Acetyl-CoA; Adenosine monophosphate; Adenosine triphosphate; Biotin; Carbon dioxide; Coenzyme A; Fatty Acids; L-Acetylcarnitine; L-Carnitine; Magnesium; Malonyl-CoA; Manganese; Pyrophosphate

References:
PMID 1607358, PMID 8584017, PMID 14702039, PMID 12189492, PMID 7892212